One subsystem of KBase model GCF_000403645.1, a genome-scale metabolic model of Salinarchaeum sp. Harcht-Bsk1: 18 reactions and 14 genes.
The model file names no subsystems; reactions are grouped by the subsystem or pathway that their identifiers have in BiGG, VMH, KEGG or MetaCyc, so a group may be only a fragment of its pathway.

1. Cob(1)alamin transport via ABC system, EC 3.6.3.33
   H2O [cytosol] + ATP [cytosol] + Cbl [extracellular space] => ADP [cytosol] + Phosphate [cytosol] + H+ [cytosol] + Cbl [cytosol]
   Genes: btuC

2. D-glucosamine transport via PEP:Pyr PTS
   Phosphoenolpyruvate [cytosol] + GLUM [extracellular space] <=> Pyruvate [cytosol] + D-Glucosamine phosphate [cytosol]
   Genes: ptsP

3. D-fructose transport via PEP:Pyr PTS
   Phosphoenolpyruvate [cytosol] + D-Fructose [extracellular space] <=> Pyruvate [cytosol] + D-fructose-1-phosphate [cytosol]
   Genes: ptsP

4. mannitol transport via PEP:Pyr PTS
   Phosphoenolpyruvate [cytosol] + D-Mannitol [extracellular space] <=> Pyruvate [cytosol] + D-mannitol-1-phosphate [cytosol]
   Genes: ptsP

5. maltose transport via PEP:Pyr PTS
   Phosphoenolpyruvate [cytosol] + Maltose [extracellular space] <=> Pyruvate [cytosol] + maltose-6-phosphate [cytosol]
   Genes: ptsP

6. sucrose transport via PEP:Pyr PTS
   Phosphoenolpyruvate [cytosol] + Sucrose [extracellular space] <=> Pyruvate [cytosol] + 6-Phosphosucrose [cytosol]
   Genes: ptsP

7. Galactitol transport via PEP:Pyr PTS
   Phosphoenolpyruvate [cytosol] + Dulcose [extracellular space] <=> Pyruvate [cytosol] + Galactitol 1-phosphate [cytosol]
   Genes: ptsP

8. N-Acetyl-D-glucosamine transport via PEP:Pyr PTS
   Phosphoenolpyruvate [cytosol] + N-Acetyl-D-glucosamine [extracellular space] <=> Pyruvate [cytosol] + N-Acetyl-D-glucosamine 6-phosphate [cytosol]
   Genes: ptsP

9. arbutin transport via PEP:Pyr PTS
   Phosphoenolpyruvate [cytosol] + Ursin [extracellular space] <=> Pyruvate [cytosol] + Arbutin-6P [cytosol]
   Genes: ptsP

10. D-sorbitol transport via PEP:Pyr PTS
   Phosphoenolpyruvate [cytosol] + Sorbitol [extracellular space] <=> Pyruvate [cytosol] + Sorbitol 6-phosphate [cytosol]
   Genes: ptsP

11. D-mannose transport via PEP:Pyr PTS
   Phosphoenolpyruvate [cytosol] + D-Mannose [extracellular space] <=> Pyruvate [cytosol] + D-mannose-6-phosphate [cytosol]
   Genes: ptsP

12. D-glucose transport via PEP:Pyr PTS
   D-Glucose [extracellular space] + Phosphoenolpyruvate [cytosol] <=> Pyruvate [cytosol] + D-glucose-6-phosphate [cytosol]
   Genes: ptsP

13. trehalose transport via PEP:Pyr PTS
   Phosphoenolpyruvate [cytosol] + TRHL [extracellular space] <=> Pyruvate [cytosol] + Trehalose 6-phosphate [cytosol]
   Genes: ptsP

14. ATP phosphohydrolase (glycerol-3-phosphate-importing), EC 3.6.3.20, 7.6.2.j
   H2O [cytosol] + ATP [cytosol] + Glycerol-3-phosphate [extracellular space] => ADP [cytosol] + Phosphate [cytosol] + H+ [cytosol] + Glycerol-3-phosphate [cytosol]
   Genes: L593_RS00595

15. nonpolar-amino-acid-transporting ATPase, EC 3.6.3.22
   H2O [cytosol] + ATP [cytosol] + L-Leucine [extracellular space] => ADP [cytosol] + Phosphate [cytosol] + H+ [cytosol] + L-Leucine [cytosol]
   Genes: (L593_RS06815 and L593_RS01080 and L593_RS06700) or L593_RS06805 or (L593_RS01075 and L593_RS01070 and L593_RS06810 and L593_RS06695) or (L593_RS01065 and L593_RS06705 and L593_RS06800)

16. nonpolar-amino-acid-transporting ATPase, EC 3.6.3.22
   H2O [cytosol] + ATP [cytosol] + L-Isoleucine [extracellular space] => ADP [cytosol] + Phosphate [cytosol] + H+ [cytosol] + L-Isoleucine [cytosol]
   Genes: (L593_RS06815 and L593_RS01080 and L593_RS06700) or L593_RS06805 or (L593_RS01075 and L593_RS01070 and L593_RS06810 and L593_RS06695) or (L593_RS01065 and L593_RS06705 and L593_RS06800)

17. nonpolar-amino-acid-transporting ATPase, EC 3.6.3.22
   H2O [cytosol] + ATP [cytosol] + L-Valine [extracellular space] => ADP [cytosol] + Phosphate [cytosol] + H+ [cytosol] + L-Valine [cytosol]
   Genes: (L593_RS06815 and L593_RS01080 and L593_RS06700) or L593_RS06805 or (L593_RS01075 and L593_RS01070 and L593_RS06810 and L593_RS06695) or (L593_RS01065 and L593_RS06705 and L593_RS06800)

18. manganese transport in via proton symport, EC 2.A.55.-.-
   Mn2+ [extracellular space] + H+ [extracellular space] => Mn2+ [cytosol] + H+ [cytosol]

Genes: btuC, ptsP, L593_RS00595, L593_RS06815, L593_RS01080, L593_RS06700, L593_RS06805, L593_RS01075, L593_RS01070, L593_RS06810, L593_RS06695, L593_RS01065, L593_RS06705, L593_RS06800

Subsystem: Transport, Inner Membrane